AGORA2 Lactobacillus kefiranofaciens ZW3: NAD metabolism
Organism: Lactobacillus kefiranofaciens ZW3
9 reactions and 8 genes.
Reactions are grouped by the subsystem they have in other AGORA2 strains.

reaction | equation | compartment | EC | gene rule | PMID
NAD Kinase | ATP + NAD+ => ADP + H+ + NADP+ | cytoplasm | 2.7.1.23 | WANG_RS05415 | -
NAD kinase (dTTP) | dTTP + NAD+ => dTDP + H+ + NADP+ | cytoplasm | 2.7.1.23 | WANG_RS05415 | -
nicotinamidase | H2O + Nicotinamide => Nicotinate + Ammonium | cytoplasm | 3.5.1.19 | WANG_RS08300 or WANG_RS04270 | -
NAPRTase | H+ + Nicotinate + 5-Phospho-alpha-D-ribose 1-diphosphate => Nicotinate D-ribonucleotide + Diphosphate | cytoplasm | 2.4.2.11 | WANG_RS04265 | -
Nicotinate-Nucleotide Adenylyltransferase | ATP + H+ + Nicotinate D-ribonucleotide => Deamino-NAD+ + Diphosphate | cytoplasm | 2.7.7.1, 2.7.7.18 | WANG_RS01510 | -
NAD synthase (nh3) | ATP + Deamino-NAD+ + Ammonium => AMP + H+ + NAD+ + Diphosphate | cytoplasm | 6.3.1.5, 6.3.5.1 | WANG_RS06235 | -
Nicotinate-nucleotide dimethylbenzimidazole phosphoribosyltransferase | 5,6-Dimethylbenzimidazole + Nicotinate D-ribonucleotide => N1-(5-Phospho-alpha-D-ribosyl)-5,6-dimethylbenzimidazole + H+ + Nicotinate | cytoplasm | 2.4.2.21 | - | -
Nicotinate D-Ribonucleotide Phosphohydrolase | H2O + Nicotinate D-ribonucleotide => Nicotinate D-ribonucleoside + phosphate | cytoplasm | 3.1.3.-, 3.1.3.5 | WANG_RS06420 | -
Nicotinate-Nucleotide Diphosphorylase (Carboxylating) | 2 H+ + 5-Phospho-alpha-D-ribose 1-diphosphate + quinolinate(2-) => CO2 + Nicotinate D-ribonucleotide + Diphosphate | cytoplasm | 2.4.2.19 | WANG_RS09635 | -

Genes: WANG_RS05415, WANG_RS06235, WANG_RS04265, WANG_RS08300, WANG_RS04270, WANG_RS01510, WANG_RS09635, WANG_RS06420